Central Metabolism in Tistlia consotensis USBA 355
Subsystem of EMBL GEMs Tistlia consotensis USBA 355, a genome-scale metabolic model of Tistlia consotensis USBA 355. It holds 7 reactions and 9 genes.
The model file names no subsystems; reactions are grouped by the subsystem or pathway that their identifiers have in BiGG, VMH, KEGG or MetaCyc, so a group may be only a fragment of its pathway.

reaction | equation | compartment | EC | gene rule | PMID
Glycerol-3-phosphate dehydrogenase (FAD) | FAD + Glycerol 3-phosphate => Dihydroxyacetone phosphate + FADH2 | cytosol | 1.1.99.5 | WP_085122842.1 or WP_085123630.1 | -
Gamma-hydroxybutyrate dehydrogenase (NADPH) | H+ + NADPH + Succinic semialdehyde <=> Gamma-hydroxybutyrate + NADP+ | cytosol | 1.1.1.-, 1.1.1. | WP_085121464.1 | -
3-oxoacid CoA-transferase (Succinyl-CoA: 4-hydroxybutanoate) | Gamma-hydroxybutyrate + Succinyl-CoA <=> Succinate + 4-Hydroxybutanoyl-CoA | cytosol | - | WP_085125323.1 | -
Inositol 2-dehydrogenase | Myo-Inositol + NAD+ => H+ + NADH + 2-Inosose | cytosol | 1.1.1.18 | WP_085122075.1 or WP_085125907.1 | -
3-oxoacid CoA-transferase (Succinyl-CoA: acetoacetate) | Acetoacetate + Succinyl-CoA => Acetoacetyl-CoA + Succinate | cytosol | 2.8.3.5 | WP_085125323.1 | -
Pyruvate,phosphate dikinase. | ATP + Phosphate + Pyruvate => AMP + H+ + Phosphoenolpyruvate + Diphosphate | cytosol | 2.7.9.1 | WP_085121055.1 or WP_085121099.1 | -
Vinylacetyl-CoA Delta-isomerase | Vinylacetyl-CoA <=> Crotonoyl-CoA | cytosol | 5.3.3.3 | WP_085121704.1 | -

Genes: WP_085122842.1, WP_085123630.1, WP_085121464.1, WP_085122075.1, WP_085125907.1, WP_085125323.1, WP_085121055.1, WP_085121099.1, WP_085121704.1